MapMan bin: Protein modification > phosphorylation > protein serine/threonine phosphatase superfamily > PPM/PP2C Mn/Mg-dependent phosphatase families > clade H phosphatase
Species: Saccharum spontaneum
Database: MapMan bin assignment (PLAZA 5.0)
Identifier: 18.4.25.2.8
Parent bin: Protein modification > phosphorylation > protein serine/threonine phosphatase superfamily > PPM/PP2C Mn/Mg-dependent phosphatase families

Genes assigned to this bin (26):
- Sspon.01G0007980-1A
- Sspon.01G0007980-1P
- Sspon.01G0007980-2C
- Sspon.01G0007980-3D
- Sspon.01G0011780-1A
- Sspon.01G0011790-1A
- Sspon.01G0038530-1B
- Sspon.01G0038550-1B
- Sspon.02G0000550-1A
- Sspon.02G0000550-2B
- Sspon.02G0000550-3C
- Sspon.02G0000550-4D
- Sspon.02G0013130-1A
- Sspon.02G0013130-2B
- Sspon.02G0013130-3D
- Sspon.04G0010080-1A
- Sspon.04G0010080-2B
- Sspon.04G0010080-3C
- Sspon.04G0010080-4D
- Sspon.05G0010340-1A
- Sspon.05G0010340-2B
- Sspon.05G0010340-3C
- Sspon.05G0010340-4D
- Sspon.05G0010360-1A
- Sspon.05G0032660-1C
- Sspon.05G0034870-1C
